RNA degradation - Salinibacter ruber DSM 13855
KEGG pathway sru03018
Organism: Salinibacter ruber DSM 13855 (Prokaryotes > Bacteria > Rhodothermota > Salinibacter)
Projected from a reference pathway through KEGG orthologs, so not all of it need apply to this organism.
Class: Genetic Information Processing > Folding, sorting and degradation

Genes:
  eno (SRU_0787): phosphopyruvate hydratase [K01689; EC 4.2.1.11]
  pnp (SRU_1773): polyribonucleotide nucleotidyltransferase [K00962; EC 2.7.7.8]
  rnr (SRU_1528): ribonuclease R [K12573; EC 3.1.13.1]
  SRU_0046: ATP-dependent RNA helicase [K05592; EC 5.6.2.7]
  SRU_1673: ATP-dependent DNA helicase, RecQ family [K03654; EC 5.6.2.4]
  recQ (SRU_0299): ATP-dependent DNA helicase RecQ [K03654; EC 5.6.2.4]
  rho (SRU_2234): transcription termination factor Rho [K03628]
  SRU_2340: transcription termination factor rho [K03628]
  pfkA (SRU_0825): 6-phosphofructokinase [K00850; EC 2.7.1.11]
  dnaK (SRU_1300): chaperone protein DnaK [K04043]
  groL (SRU_2122): chaperonin GroEL [K04077; EC 5.6.1.7]
  groL (SRU_0237): chaperonin GroEL [K04077; EC 5.6.1.7]
  SRU_2436: tRNA nucleotidyltransferase/poly(A) polymerase family protein [K00970; EC 2.7.7.19]
